Reactions with no subsystem in Glycomyces tenuis DSM 44171
Subsystem of EMBL GEMs Glycomyces tenuis DSM 44171, a genome-scale metabolic model of Glycomyces tenuis DSM 44171. It holds 19 reactions and 7 genes.

reaction | equation | compartment | EC | gene rule | PMID
Arsenate reductase (thioredoxin) | Arsenate + Reduced thioredoxin → Arsenite + H2O + Oxidized thioredoxin | cytosol | 1.20.4.4 | WP_026930182.1 | -
Cystathionine b synthase | L-Homocysteine + L-Serine → H2O + L Cystathionine | cytosol | - | - | -
Cystathionine g lyase | H2O + L Cystathionine → 2-Oxobutanoate + L-Cysteine + Ammonium | cytosol | - | WP_026928565.1 | -
Biomass reaction | 0.000215957 10-Formyltetrahydrofolate + 0.497466 L-Alanine + 0.000215957 S-Adenosyl-L-methionine + 0.286451 L-Arginine + 0.233442 L-Asparagine + 0.233442 L-Aspartate + 52.4155 ATP + 0.00504062 Calcium + 0.00504062 Chloride + 0.000557809 CoA + 9.68419e-05 Co2+ + 0.129292 CTP + 0.000686609 Cu2+ + 0.0886878 L-Cysteine + 0.0253397 DATP + 0.0261638 DCTP + 0.0261638 DGTP + 0.0253397 DTTP + 0.000215957 FAD + 0.00650293 Fe2+ + 0.00756142 Fe3+ + 0.254849 L-Glutamine + 0.254849 L-Glutamate + 0.59329 Glycine + 0.208303 GTP + 47.0666 H2O + 0.0917461 L-Histidine + 0.281354 L-Isoleucine + 0.189029 Potassium + 0.436303 L-Leucine + 0.332324 L-Lysine + 0.148832 L-Methionine + 0.00840103 Magnesium + 0.000215957 5,10-Methylenetetrahydrofolate + 0.000669178 Mn2+ + 9.68419e-05 Menaquinol 8 + 0.00177318 NAD+ + 0.000432883 NADP+ + 0.179414 L-Phenylalanine + 0.214074 L-Proline + 0.000215957 Pyridoxal 5'-phosphate + 0.000215957 Riboflavin + 0.208977 L-Serine + 0.004201 Sulfate + 0.000215957 5,6,7,8-Tetrahydrofolate + 0.000215957 Thiamine diphosphate + 0.245675 L-Threonine + 0.0550478 L-Tryptophan + 0.133541 L-Tyrosine + 0.0968419 Undecaprenyl-diphospho-N-acetylmuramoyl-(N-acetylglucosamine)-L-ala-D-glu-meso-2,6-diaminopimeloyl-D-ala-D-ala + 0.139553 UTP + 0.409798 L-Valine + 0.000330231 Zinc → 52.2462 ADP + 52.2462 H+ + 52.242 Phosphate + 0.749462 Diphosphate | cytosol | - | - | -
3 hydroxyacyl CoA dehydratase  3 hydroxydodecanoyl CoA | (S)-3-Hydroxydodecanoyl-CoA ⇌ H2O + Trans Dodec 2 enoyl CoA | cytosol | - | - | -
NAD(P)H-flavin oxidoreductase | Reduced FMN + NADP+ → FMN + H+ + NADPH | cytosol | 1.5.1.39 | WP_026932460.1 | -
3 hydroxyacyl CoA dehydrogenase  acetoacetyl CoA | Acetoacetyl-CoA + H+ + NADH ⇌ NAD+ + S 3 Hydroxybutyryl CoA | cytosol | - | WP_026930964.1 | -
3 hydroxyacyl CoA dehydratase  3 hydroxybutanoyl CoA | S 3 Hydroxybutyryl CoA ⇌ Crotonoyl-CoA + H2O | cytosol | - | - | -
Acetohydroxy acid isomeroreductase | (S)-2-Acetolactate + H+ + NADPH → (R)-2,3-Dihydroxy-3-methylbutanoate + NADP+ | cytosol | 1.1.1.86 | WP_026931109.1 | -
3-ketoacyl-CoA thiolase | 3-Oxohexanoyl-CoA + CoA → Acetyl-CoA + Butanoyl-CoA | cytosol | 2.3.1.9 | WP_026931489.1 | -
Hydroxymethylglutaryl CoA synthase (ir) | Acetoacetyl-CoA + Acetyl-CoA + H2O → CoA + H+ + Hydroxymethylglutaryl CoA | cytosol | 2.3.3.10 | - | -
3-ketoacyl-CoA thiolase | 3-Oxooctanoyl-CoA + CoA → Acetyl-CoA + Hexanoyl-CoA (n-C6:0CoA) | cytosol | 2.3.1.9 | WP_026931489.1 | -
3-ketoacyl-CoA thiolase | 3-Oxodecanoyl-CoA + CoA → Acetyl-CoA + Octanoyl-CoA (n-C8:0CoA) | cytosol | 2.3.1.9 | WP_026931489.1 | -
3-ketoacyl-CoA thiolase | 3-Oxododecanoyl-CoA + CoA → Acetyl-CoA + Decanoyl-CoA (n-C10:0CoA) | cytosol | 2.3.1.9 | WP_026931489.1 | -
3-ketoacyl-CoA thiolase | 3-Oxotetradecanoyl-CoA + CoA → Acetyl-CoA + Dodecanoyl-CoA (n-C12:0CoA) | cytosol | 2.3.1.9 | WP_026931489.1 | -
3-ketoacyl-CoA thiolase | 3-Oxohexadecanoyl-CoA + CoA → Acetyl-CoA + Tetradecanoyl-CoA (n-C14:0CoA) | cytosol | 2.3.1.9 | WP_026931489.1 | -
KDOCT | CTP + 3-Deoxy-D-manno-2-octulosonate → CMP-3-deoxy-D-manno-octulosonate + Diphosphate | cytosol | 2.7.7.38 | - | -
OP4ENH3 | H2O + 2-Oxopent-4-enoate → 4-Hydroxy-2-oxopentanoate | cytosol | 4.2.1.80 | - | -
Phosphoglycerate mutase | 3-Phospho-D-glycerate ⇌ D-Glycerate 2-phosphate | cytosol | 5.4.2.12 | WP_081687693.1 | -